Organism: Lentinus tigrinus ALCF2SS1-6. Proteins placed by automatic annotation (unreviewed entries).

Sub-pathway: N(2)-acetyl-L-ornithine from L-glutamate
Step 1 of 4: amino-acid N-acetyltransferase (EC 2.3.1.1). Genes: L227DRAFT_541470 (A0A5C2SMG9)
  L-glutamate + acetyl-CoA = N-acetyl-L-glutamate + CoA + H(+) [RHEA:24292]
Step 1 of 4: amino-acid N-acetyltransferase (EC 2.3.1.1); glutamate N-acetyltransferase (EC 2.3.1.35). Genes: L227DRAFT_607740 (A0A5C2SK47)
  L-glutamate + acetyl-CoA = N-acetyl-L-glutamate + CoA + H(+) [RHEA:24292]
  N(2)-acetyl-L-ornithine + L-glutamate = N-acetyl-L-glutamate + L-ornithine [RHEA:15349]
Step 2 of 4: acetylglutamate kinase (EC 2.7.2.8). Genes: L227DRAFT_658695 (A0A5C2RMH5)
  N-acetyl-L-glutamate + ATP = N-acetyl-L-glutamyl 5-phosphate + ADP [RHEA:14629]

Not placed at a step:
Other members. Genes: L227DRAFT_501442 (A0A5C2SC85), L227DRAFT_573733 (A0A5C2SDJ9)

Pathway: L-arginine biosynthesis (amino-acid biosynthesis) in Lentinus tigrinus ALCF2SS1-6.
